Regulon: Sphfalx0119s0043 targets
Species: Sphagnum fallax
Database: PlantRegMap
Method: promoter scan with the factor's binding motif, no further support

Genes with the motif in their promoter (925):
Sphfalx0000s0248, Sphfalx0003s0092, Sphfalx0494s0003, Sphfalx0001s0423, Sphfalx0009s0203, Sphfalx0000s0212, Sphfalx0000s0030, Sphfalx0020s0256, Sphfalx0276s0002, Sphfalx0038s0069, Sphfalx0017s0218, Sphfalx0027s0048, Sphfalx0072s0034, Sphfalx0000s0781, Sphfalx0045s0034, Sphfalx0004s0139, Sphfalx0116s0035, Sphfalx0022s0076, Sphfalx0261s0001, Sphfalx0096s0061, Sphfalx0146s0009, Sphfalx0001s0028, Sphfalx0156s0057, Sphfalx0001s0394, Sphfalx0096s0002,
Sphfalx0069s0014, Sphfalx0000s0641, Sphfalx0000s0585, Sphfalx0208s0003, Sphfalx0192s0021, Sphfalx0215s0017, Sphfalx0059s0032, Sphfalx0018s0203, Sphfalx0004s0078, Sphfalx0413s0004, Sphfalx0079s0023, Sphfalx0003s0031, Sphfalx0053s0015, Sphfalx0039s0063, Sphfalx0000s0098, Sphfalx0048s0103, Sphfalx0059s0015, Sphfalx0115s0069, Sphfalx0007s0067, Sphfalx0021s0098, Sphfalx0044s0113, Sphfalx0173s0013, Sphfalx0042s0137, Sphfalx0146s0014, Sphfalx0042s0015,
Sphfalx0046s0100, Sphfalx0011s0211, Sphfalx0007s0241, Sphfalx0237s0013, Sphfalx0126s0003, Sphfalx0012s0091, Sphfalx0214s0027, Sphfalx0112s0017, Sphfalx0017s0159, Sphfalx0001s0138, Sphfalx0010s0119, Sphfalx0037s0102, Sphfalx0006s0003, Sphfalx0059s0112, Sphfalx0509s0001, Sphfalx0044s0114, Sphfalx0220s0003, Sphfalx0083s0061, Sphfalx0087s0044, Sphfalx0171s0021, Sphfalx0358s0004, Sphfalx0083s0043, Sphfalx0070s0066, Sphfalx0052s0060, Sphfalx0015s0167,
Sphfalx0126s0037, Sphfalx0049s0072, Sphfalx0001s0214, Sphfalx0158s0025, Sphfalx0150s0019, Sphfalx0003s0171, Sphfalx0021s0014, Sphfalx0283s0008, Sphfalx0023s0171, Sphfalx0088s0032, Sphfalx0002s0405, Sphfalx0051s0064, Sphfalx0795s0002, Sphfalx0115s0078, Sphfalx0230s0028, Sphfalx0085s0036, Sphfalx0156s0048, Sphfalx0020s0129, Sphfalx0273s0016, Sphfalx0013s0050, Sphfalx0088s0002, Sphfalx0031s0094, Sphfalx0041s0060, Sphfalx0039s0152, Sphfalx0102s0010,
Sphfalx0034s0075, Sphfalx0013s0201, Sphfalx0178s0031, Sphfalx0000s0579, Sphfalx0029s0007, Sphfalx0146s0059, Sphfalx0070s0043, Sphfalx0010s0270, Sphfalx0006s0294, Sphfalx0093s0019, Sphfalx0264s0021, Sphfalx0011s0207, Sphfalx0038s0075, Sphfalx0022s0143, Sphfalx0333s0002, Sphfalx0037s0115, Sphfalx0076s0035, Sphfalx0094s0064, Sphfalx0045s0018, Sphfalx0039s0124, Sphfalx0380s0001, Sphfalx0037s0151, Sphfalx0214s0017, Sphfalx0017s0185, Sphfalx0011s0168,
Sphfalx0034s0020, Sphfalx0020s0134, Sphfalx0023s0006, Sphfalx0023s0032, Sphfalx0006s0137, Sphfalx0035s0117, Sphfalx0075s0081, Sphfalx0040s0171, Sphfalx0422s0001, Sphfalx0003s0218, Sphfalx0273s0009, Sphfalx0117s0053, Sphfalx0411s0006, Sphfalx0057s0048, Sphfalx0077s0082, Sphfalx0144s0046, Sphfalx0436s0004, Sphfalx0089s0049, Sphfalx0003s0324, Sphfalx0305s0007, Sphfalx0149s0042, Sphfalx0084s0031, Sphfalx0011s0041, Sphfalx0044s0064, Sphfalx0200s0016,
Sphfalx0082s0056, Sphfalx0003s0159, Sphfalx0015s0186, Sphfalx0042s0037, Sphfalx0079s0070, Sphfalx0210s0008, Sphfalx0026s0162, Sphfalx0123s0045, Sphfalx0147s0037, Sphfalx0105s0020, Sphfalx0025s0020, Sphfalx0112s0065, Sphfalx0021s0168, Sphfalx0114s0061, Sphfalx0022s0084, Sphfalx0212s0009, Sphfalx0036s0144, Sphfalx0199s0035, Sphfalx0359s0011, Sphfalx0111s0013, Sphfalx0004s0164, Sphfalx0069s0062, Sphfalx0127s0013, Sphfalx0098s0052, Sphfalx0025s0127,
Sphfalx0115s0054, Sphfalx0196s0027, Sphfalx0023s0022, Sphfalx0022s0075, Sphfalx0114s0042, Sphfalx0218s0009, Sphfalx0022s0055, Sphfalx0000s0493, Sphfalx0039s0121, Sphfalx0025s0007, Sphfalx0445s0003, Sphfalx0108s0066, Sphfalx0079s0017, Sphfalx0223s0026, Sphfalx0004s0051, Sphfalx0002s0108, Sphfalx0047s0151, Sphfalx0062s0020, Sphfalx0074s0099, Sphfalx0002s0425, Sphfalx0253s0013, Sphfalx0008s0105, Sphfalx0114s0054, Sphfalx0075s0041, Sphfalx0238s0024,
Sphfalx0278s0002, Sphfalx0025s0132, Sphfalx0115s0034, Sphfalx0290s0006, Sphfalx0239s0001, Sphfalx0059s0006, Sphfalx0132s0006, Sphfalx0058s0051, Sphfalx0064s0104, Sphfalx0045s0035, Sphfalx0006s0004, Sphfalx0006s0099, Sphfalx0026s0019, Sphfalx0058s0056, Sphfalx0163s0037, Sphfalx0000s0364, Sphfalx0115s0076, Sphfalx0032s0061, Sphfalx0281s0013, Sphfalx0028s0157, Sphfalx0112s0060, Sphfalx0333s0009, Sphfalx0018s0183, Sphfalx0169s0034, Sphfalx0155s0010,
Sphfalx0034s0111, Sphfalx0016s0097, Sphfalx0098s0069, Sphfalx0000s0586, Sphfalx0055s0094, Sphfalx0020s0248, Sphfalx0011s0132, Sphfalx0038s0010, Sphfalx0050s0022, Sphfalx0110s0007, Sphfalx0136s0053, Sphfalx0074s0037, Sphfalx0069s0004, Sphfalx0009s0319, Sphfalx0154s0035, Sphfalx0258s0002, Sphfalx0020s0045, Sphfalx0009s0048, Sphfalx0015s0064, Sphfalx0142s0022, Sphfalx0342s0004, Sphfalx0041s0048, Sphfalx0011s0146, Sphfalx0273s0021, Sphfalx0063s0024,
Sphfalx0088s0066, Sphfalx0065s0050, Sphfalx0025s0162, Sphfalx0039s0151, Sphfalx0381s0002, Sphfalx0137s0016, Sphfalx0012s0082, Sphfalx0002s0434, Sphfalx0032s0003, Sphfalx0177s0026, Sphfalx0192s0029, Sphfalx0034s0073, Sphfalx0061s0098, Sphfalx0256s0016, Sphfalx0113s0053, Sphfalx0075s0089, Sphfalx0367s0004, Sphfalx0110s0022, Sphfalx0002s0082, Sphfalx0009s0232, Sphfalx0023s0033, Sphfalx0258s0005, Sphfalx0019s0097, Sphfalx0022s0036, Sphfalx0267s0010,
Sphfalx0258s0019, Sphfalx0151s0023, Sphfalx0003s0374, Sphfalx0095s0055, Sphfalx0002s0073, Sphfalx0262s0006, Sphfalx0060s0090, Sphfalx0198s0010, Sphfalx0121s0042, Sphfalx0012s0054, Sphfalx0154s0016, Sphfalx0109s0077, Sphfalx0108s0023, Sphfalx0024s0149, Sphfalx0168s0021, Sphfalx0002s0069, Sphfalx0001s0385, Sphfalx0390s0002, Sphfalx0004s0047, Sphfalx0273s0003, Sphfalx0093s0059, Sphfalx0070s0008, Sphfalx0179s0039, Sphfalx0012s0087, Sphfalx0020s0151,
Sphfalx0002s0206, Sphfalx0122s0035, Sphfalx0067s0042, Sphfalx0036s0115, Sphfalx0129s0021, Sphfalx0075s0064, Sphfalx0084s0047, Sphfalx0249s0018, Sphfalx0002s0348, Sphfalx0096s0086, Sphfalx0096s0020, Sphfalx0025s0065, Sphfalx0098s0027, Sphfalx0014s0164, Sphfalx0197s0003, Sphfalx0011s0192, Sphfalx0026s0132, Sphfalx0049s0120, Sphfalx0156s0035, Sphfalx0019s0033, Sphfalx0086s0007, Sphfalx0091s0002, Sphfalx0158s0039, Sphfalx0153s0040, Sphfalx0072s0022,
Sphfalx0077s0037, Sphfalx0013s0291, Sphfalx0042s0071, Sphfalx0033s0108, Sphfalx0049s0110, Sphfalx0022s0102, Sphfalx0006s0101, Sphfalx0246s0005, Sphfalx0265s0021, Sphfalx0202s0029, Sphfalx0200s0013, Sphfalx0063s0023, Sphfalx0009s0066, Sphfalx0100s0046, Sphfalx0223s0027, Sphfalx0025s0080, Sphfalx0137s0022, Sphfalx0166s0030, Sphfalx0050s0071, Sphfalx0326s0004, Sphfalx0012s0056, Sphfalx0341s0013, Sphfalx0205s0030, Sphfalx0042s0014, Sphfalx0124s0041,
Sphfalx0027s0163, Sphfalx0041s0090, Sphfalx0031s0121, Sphfalx0321s0004, Sphfalx0142s0018, Sphfalx0203s0025, Sphfalx0102s0018, Sphfalx0013s0076, Sphfalx0247s0006, Sphfalx0276s0005, Sphfalx0027s0051, Sphfalx0203s0011, Sphfalx0003s0009, Sphfalx0029s0062, Sphfalx0279s0017, Sphfalx0034s0031, Sphfalx0218s0016, Sphfalx0030s0172, Sphfalx0016s0121, Sphfalx0192s0017, Sphfalx0032s0127, Sphfalx0006s0058, Sphfalx0116s0003, Sphfalx0009s0326, Sphfalx0878s0002,
Sphfalx0032s0182, Sphfalx0052s0086, Sphfalx0019s0183, Sphfalx0079s0093, Sphfalx0110s0052, Sphfalx0076s0046, Sphfalx0000s0131, Sphfalx0029s0123, Sphfalx0036s0100, Sphfalx0102s0104, Sphfalx0092s0041, Sphfalx0002s0304, Sphfalx0051s0048, Sphfalx0032s0114, Sphfalx0054s0018, Sphfalx0003s0065, Sphfalx0063s0071, Sphfalx0104s0024, Sphfalx0101s0072, Sphfalx0026s0085, Sphfalx0037s0148, Sphfalx0000s0692, Sphfalx0113s0050, Sphfalx0007s0135, Sphfalx0281s0016,
Sphfalx0084s0035, Sphfalx0104s0084, Sphfalx0007s0266, Sphfalx0005s0329, Sphfalx0221s0012, Sphfalx0025s0147, Sphfalx0075s0033, Sphfalx0099s0055, Sphfalx0114s0032, Sphfalx0028s0068, Sphfalx0000s0080, Sphfalx0019s0020, Sphfalx0012s0261, Sphfalx0090s0111, Sphfalx0000s0540, Sphfalx0059s0033, Sphfalx0030s0026, Sphfalx0040s0195, Sphfalx0200s0018, Sphfalx0004s0035, Sphfalx0045s0126, Sphfalx0015s0043, Sphfalx0024s0044, Sphfalx0097s0016, Sphfalx0001s0271,
Sphfalx0004s0388, Sphfalx0120s0002, Sphfalx0083s0021, Sphfalx0005s0162, Sphfalx0037s0117, Sphfalx0073s0007, Sphfalx0138s0043, Sphfalx0012s0178, Sphfalx0021s0140, Sphfalx0216s0006, Sphfalx0004s0052, Sphfalx0087s0010, Sphfalx0357s0002, Sphfalx0108s0011, Sphfalx0021s0061, Sphfalx0248s0009, Sphfalx0068s0104, Sphfalx0511s0001, Sphfalx0000s0412, Sphfalx0000s0013, Sphfalx0025s0099, Sphfalx0142s0020, Sphfalx0246s0019, Sphfalx0065s0120, Sphfalx0143s0006,
Sphfalx0025s0040, Sphfalx0008s0092, Sphfalx0020s0195, Sphfalx0003s0117, Sphfalx0096s0090, Sphfalx0021s0147, Sphfalx0032s0180, Sphfalx0015s0228, Sphfalx0119s0031, Sphfalx0128s0010, Sphfalx0027s0019, Sphfalx0152s0032, Sphfalx0014s0121, Sphfalx0172s0017, Sphfalx0132s0011, Sphfalx0003s0326, Sphfalx0025s0133, Sphfalx0146s0008, Sphfalx0156s0022, Sphfalx0020s0105, Sphfalx0002s0298, Sphfalx0118s0038, Sphfalx0195s0019, Sphfalx0233s0011, Sphfalx0000s0592,
Sphfalx0019s0182, Sphfalx0081s0037, Sphfalx0141s0020, Sphfalx0002s0002, Sphfalx0025s0088, Sphfalx0057s0108, Sphfalx0049s0106, Sphfalx0032s0034, Sphfalx0040s0022, Sphfalx0048s0010, Sphfalx0204s0010, Sphfalx0004s0238, Sphfalx0174s0005, Sphfalx0070s0005, Sphfalx0072s0033, Sphfalx0177s0009, Sphfalx0065s0112, Sphfalx0007s0064, Sphfalx0020s0163, Sphfalx0023s0012, Sphfalx0013s0123, Sphfalx0024s0080, Sphfalx0178s0010, Sphfalx0187s0002, Sphfalx0116s0041,
Sphfalx0044s0002, Sphfalx0048s0086, Sphfalx0083s0070, Sphfalx0016s0202, Sphfalx0004s0113, Sphfalx0284s0014, Sphfalx0015s0162, Sphfalx0037s0129, Sphfalx0053s0106, Sphfalx0030s0015, Sphfalx0092s0055, Sphfalx0104s0095, Sphfalx0036s0054, Sphfalx0099s0050, Sphfalx0353s0007, Sphfalx0045s0048, Sphfalx0249s0007, Sphfalx0050s0053, Sphfalx0064s0013, Sphfalx0091s0021, Sphfalx0028s0087, Sphfalx0007s0144, Sphfalx0195s0018, Sphfalx0150s0008, Sphfalx0089s0060,
Sphfalx0135s0008, Sphfalx0054s0067, Sphfalx0228s0002, Sphfalx0017s0176, Sphfalx0124s0013, Sphfalx0013s0002, Sphfalx0134s0037, Sphfalx0053s0138, Sphfalx0215s0007, Sphfalx0000s0681, Sphfalx0063s0048, Sphfalx0357s0005, Sphfalx0013s0098, Sphfalx0235s0004, Sphfalx0056s0031, Sphfalx0077s0032, Sphfalx0057s0007, Sphfalx0052s0108, Sphfalx0082s0084, Sphfalx0029s0175, Sphfalx0103s0029, Sphfalx0041s0096, Sphfalx0049s0126, Sphfalx0120s0037, Sphfalx0098s0003,
Sphfalx0325s0010, Sphfalx0098s0038, Sphfalx0190s0026, Sphfalx0282s0015, Sphfalx0002s0341, Sphfalx0123s0036, Sphfalx0078s0073, Sphfalx0043s0069, Sphfalx0000s0287, Sphfalx0018s0098, Sphfalx0151s0006, Sphfalx0028s0036, Sphfalx0000s0567, Sphfalx0010s0276, Sphfalx0062s0007, Sphfalx0046s0062, Sphfalx0017s0072, Sphfalx0018s0004, Sphfalx0051s0070, Sphfalx0136s0016, Sphfalx0059s0095, Sphfalx0102s0004, Sphfalx0006s0070, Sphfalx0006s0343, Sphfalx0044s0146,
Sphfalx0039s0060, Sphfalx0039s0082, Sphfalx0300s0009, Sphfalx0106s0052, Sphfalx0052s0006, Sphfalx0003s0260, Sphfalx0004s0276, Sphfalx0031s0136, Sphfalx0038s0026, Sphfalx0053s0007, Sphfalx0082s0099, Sphfalx0169s0044, Sphfalx0041s0102, Sphfalx0091s0057, Sphfalx0100s0022, Sphfalx0205s0020, Sphfalx0176s0014, Sphfalx0142s0012, Sphfalx0001s0440, Sphfalx0013s0128, Sphfalx0001s0435, Sphfalx0004s0347, Sphfalx0225s0023, Sphfalx0031s0034, Sphfalx0146s0052,
Sphfalx0047s0052, Sphfalx0110s0034, Sphfalx0181s0027, Sphfalx0119s0036, Sphfalx0057s0058, Sphfalx0060s0115, Sphfalx0044s0127, Sphfalx0030s0088, Sphfalx0259s0013, Sphfalx0288s0001, Sphfalx0094s0001, Sphfalx0005s0020, Sphfalx0182s0015, Sphfalx0141s0035, Sphfalx0003s0367, Sphfalx0042s0076, Sphfalx0122s0022, Sphfalx0180s0033, Sphfalx0052s0058, Sphfalx0077s0045, Sphfalx0126s0036, Sphfalx0068s0040, Sphfalx0009s0033, Sphfalx0100s0018, Sphfalx0090s0047,
Sphfalx0044s0056, Sphfalx0014s0200, Sphfalx0100s0074, Sphfalx0169s0003, Sphfalx0283s0013, Sphfalx0014s0071, Sphfalx0020s0101, Sphfalx0010s0118, Sphfalx0009s0198, Sphfalx0003s0375, Sphfalx0019s0158, Sphfalx0126s0025, Sphfalx0027s0013, Sphfalx0054s0011, Sphfalx0007s0108, Sphfalx0009s0159, Sphfalx0024s0037, Sphfalx0209s0019, Sphfalx0034s0068, Sphfalx0000s0745, Sphfalx0083s0040, Sphfalx0007s0048, Sphfalx0034s0155, Sphfalx0033s0161, Sphfalx0119s0020,
Sphfalx0000s0449, Sphfalx0021s0075, Sphfalx0091s0011, Sphfalx0098s0004, Sphfalx0019s0166, Sphfalx0093s0069, Sphfalx0073s0069, Sphfalx0002s0074, Sphfalx0016s0204, Sphfalx0138s0054, Sphfalx0053s0016, Sphfalx0063s0066, Sphfalx0001s0075, Sphfalx0234s0007, Sphfalx0248s0001, Sphfalx0012s0239, Sphfalx0449s0001, Sphfalx0049s0025, Sphfalx0006s0106, Sphfalx0009s0001, Sphfalx0086s0034, Sphfalx0030s0104, Sphfalx0154s0043, Sphfalx0071s0019, Sphfalx0060s0028,
Sphfalx0063s0039, Sphfalx0062s0026, Sphfalx0390s0003, Sphfalx0010s0143, Sphfalx0001s0364, Sphfalx0258s0018, Sphfalx0117s0006, Sphfalx0067s0047, Sphfalx0061s0007, Sphfalx0287s0017, Sphfalx0024s0094, Sphfalx0066s0051, Sphfalx0040s0044, Sphfalx0016s0042, Sphfalx0000s0308, Sphfalx0009s0289, Sphfalx0032s0181, Sphfalx0018s0117, Sphfalx0300s0012, Sphfalx0042s0131, Sphfalx0140s0059, Sphfalx0145s0033, Sphfalx0259s0025, Sphfalx0113s0089, Sphfalx0239s0031,
Sphfalx0098s0001, Sphfalx0008s0110, Sphfalx0020s0183, Sphfalx0007s0078, Sphfalx0095s0043, Sphfalx0111s0048, Sphfalx0011s0003, Sphfalx0293s0010, Sphfalx0082s0087, Sphfalx0109s0069, Sphfalx0059s0023, Sphfalx0093s0044, Sphfalx0150s0017, Sphfalx0212s0004, Sphfalx0038s0036, Sphfalx0009s0180, Sphfalx0028s0194, Sphfalx0196s0002, Sphfalx0063s0036, Sphfalx0083s0027, Sphfalx0077s0072, Sphfalx0197s0007, Sphfalx0169s0045, Sphfalx0063s0077, Sphfalx0037s0062,
Sphfalx0000s0126, Sphfalx0162s0009, Sphfalx0038s0001, Sphfalx0025s0079, Sphfalx0074s0106, Sphfalx0049s0049, Sphfalx0001s0422, Sphfalx0090s0071, Sphfalx0010s0054, Sphfalx0072s0018, Sphfalx0088s0001, Sphfalx0359s0014, Sphfalx0079s0031, Sphfalx0113s0069, Sphfalx0212s0012, Sphfalx0000s0618, Sphfalx0012s0157, Sphfalx0042s0062, Sphfalx0051s0069, Sphfalx0065s0081, Sphfalx0021s0048, Sphfalx0018s0132, Sphfalx0222s0022, Sphfalx0040s0084, Sphfalx0026s0145,
Sphfalx0158s0055, Sphfalx0056s0034, Sphfalx0017s0045, Sphfalx0001s0124, Sphfalx0037s0142, Sphfalx0072s0084, Sphfalx0055s0058, Sphfalx0059s0017, Sphfalx0025s0170, Sphfalx0188s0003, Sphfalx0083s0017, Sphfalx0147s0007, Sphfalx0000s0615, Sphfalx0002s0060, Sphfalx0068s0003, Sphfalx0062s0105, Sphfalx0259s0023, Sphfalx0007s0170, Sphfalx0165s0029, Sphfalx0230s0027, Sphfalx0096s0015, Sphfalx0115s0020, Sphfalx0271s0016, Sphfalx0065s0042, Sphfalx0004s0191,
Sphfalx0075s0060, Sphfalx0026s0114, Sphfalx0236s0011, Sphfalx0023s0178, Sphfalx0007s0162, Sphfalx0176s0011, Sphfalx0038s0041, Sphfalx0112s0012, Sphfalx0319s0012, Sphfalx0355s0006, Sphfalx0398s0009, Sphfalx0033s0056, Sphfalx0158s0004, Sphfalx0051s0021, Sphfalx0158s0008, Sphfalx0267s0011, Sphfalx0004s0119, Sphfalx0002s0111, Sphfalx0022s0150, Sphfalx0041s0022, Sphfalx0235s0003, Sphfalx0030s0108, Sphfalx0119s0015, Sphfalx0009s0133, Sphfalx0149s0007,
Sphfalx0049s0005, Sphfalx0049s0042, Sphfalx0077s0046, Sphfalx0117s0049, Sphfalx0117s0054, Sphfalx0138s0049, Sphfalx0024s0087, Sphfalx0006s0029, Sphfalx0203s0012, Sphfalx0020s0166, Sphfalx0032s0186, Sphfalx0041s0018, Sphfalx0132s0012, Sphfalx0042s0116, Sphfalx0015s0107, Sphfalx0004s0141, Sphfalx0043s0152, Sphfalx0141s0019, Sphfalx0019s0167, Sphfalx0008s0225, Sphfalx0003s0047, Sphfalx0060s0052, Sphfalx0020s0145, Sphfalx0327s0001, Sphfalx0096s0043,
Sphfalx0157s0018, Sphfalx0215s0016, Sphfalx0026s0005, Sphfalx0226s0030, Sphfalx0019s0008, Sphfalx0017s0107, Sphfalx0118s0031, Sphfalx0000s0134, Sphfalx0330s0008, Sphfalx0070s0030, Sphfalx0138s0053, Sphfalx0049s0121, Sphfalx0066s0060, Sphfalx0003s0354, Sphfalx0002s0173, Sphfalx0006s0071, Sphfalx0050s0009, Sphfalx0024s0067, Sphfalx0027s0120, Sphfalx0025s0081, Sphfalx0149s0041, Sphfalx0055s0117, Sphfalx0006s0131, Sphfalx0275s0006, Sphfalx0059s0073,
Sphfalx0092s0022, Sphfalx0005s0135, Sphfalx0071s0033, Sphfalx0102s0054, Sphfalx0018s0144, Sphfalx0021s0086, Sphfalx0006s0085, Sphfalx0013s0044, Sphfalx0009s0274, Sphfalx0300s0014, Sphfalx0113s0088, Sphfalx0149s0058, Sphfalx0117s0003, Sphfalx0017s0163, Sphfalx0431s0001, Sphfalx0024s0119, Sphfalx0000s0151, Sphfalx0005s0197, Sphfalx0040s0007, Sphfalx0157s0034, Sphfalx0054s0066, Sphfalx0102s0066, Sphfalx0012s0212, Sphfalx0217s0011, Sphfalx0207s0015,
Sphfalx0200s0026, Sphfalx0126s0050, Sphfalx0000s0158, Sphfalx0002s0068, Sphfalx0043s0124, Sphfalx0084s0002, Sphfalx0038s0057, Sphfalx0226s0022, Sphfalx0050s0060, Sphfalx0045s0016, Sphfalx0096s0084, Sphfalx0052s0066, Sphfalx1081s0001, Sphfalx0091s0024, Sphfalx0085s0086, Sphfalx0017s0151, Sphfalx0097s0042, Sphfalx0237s0016, Sphfalx0013s0242, Sphfalx0017s0050, Sphfalx0128s0040, Sphfalx0117s0063, Sphfalx0004s0142, Sphfalx0011s0020, Sphfalx0113s0022,
Sphfalx0006s0247, Sphfalx0013s0079, Sphfalx0185s0027, Sphfalx0012s0118, Sphfalx0041s0019, Sphfalx0125s0024, Sphfalx0080s0021, Sphfalx0039s0035, Sphfalx0278s0010, Sphfalx0081s0012, Sphfalx0025s0152, Sphfalx0098s0078, Sphfalx0050s0113, Sphfalx0001s0122, Sphfalx0009s0061, Sphfalx0345s0006, Sphfalx0004s0072, Sphfalx0154s0009, Sphfalx0133s0002, Sphfalx0011s0120, Sphfalx0341s0011, Sphfalx0030s0078, Sphfalx0020s0114, Sphfalx0097s0079, Sphfalx0154s0029
